Pathway: beta-Lactam resistance - Caldicellulosiruptor morganii
KEGG pathway cmor01501
Organism: Caldicellulosiruptor morganii (Prokaryotes > Bacteria > other Bacillota > Caldicellulosiruptor)
The steps and any description are KEGG's general ones. This genome's genes are matched to them by orthology.
Class: Human Diseases > Drug resistance: antimicrobial

## Interactions and regulation (reference wiring, genes placed by orthology)
  Key: -> activation, -| inhibition, => induced expression, =| repressed expression, --- binding, -+- dissociation, ..> indirect effect, -/- lost interaction, ... state change.
  beta-Lactam antibiotics -| OTK00_002256 [mrcA]; mrdA
  beta-Lactam antibiotics -> OTK00_000743 [oppA]/OTK00_000737 [oppB]/OTK00_000740 [oppD] (indirect effect)
  beta-Lactam antibiotics -> OTK00_001269 [blaR1]
  OTK00_001269 [blaR1] -| OTK00_001271 [blaI]

## Genes
  OTK00_000743: peptide ABC transporter substrate-binding protein [K15580]
  OTK00_000737: ABC transporter permease [K15581]
  OTK00_000740: ABC transporter ATP-binding protein [K15583]
  OTK00_001269: hypothetical protein [K02172]
  OTK00_001271: BlaI/MecI/CopY family transcriptional regulator [K02171]
  OTK00_002256: PBP1A family penicillin-binding protein [K05366; EC 2.4.99.28, 3.4.16.4]
  mrdA (OTK00_001325): penicillin-binding protein 2 [K05515; EC 3.4.16.4]
